Glycolysis in Corynebacterium appendicis CIP 107643

Class: Carbohydrate degradation. Proteins placed by automatic annotation (unreviewed entries).

Sub-pathway: D-glyceraldehyde 3-phosphate and glycerone phosphate from D-glucose
Step 2 of 4: glucose-6-phosphate isomerase (EC 5.3.1.9). Genes: pgi (SAMN05444817_10612, A0A1N7JD78)
  alpha-D-glucose 6-phosphate = beta-D-fructose 6-phosphate [RHEA:11816]
Step 3 of 4: 6-phosphofructokinase (EC 2.7.1.11). Genes: pfkA (SAMN05444817_10259, A0A1N7ITY4)
  beta-D-fructose 6-phosphate + ATP = beta-D-fructose 1,6-bisphosphate + ADP + H(+) [RHEA:16109]
Step 4 of 4: fructose-bisphosphate aldolase (EC 4.1.2.13). Genes: SAMN05444817_104143 (A0A1N7J7X8)
  beta-D-fructose 1,6-bisphosphate = D-glyceraldehyde 3-phosphate + dihydroxyacetone phosphate [RHEA:14729]

Sub-pathway: D-glyceraldehyde 3-phosphate from glycerone phosphate
Step 1 of 1: triose-phosphate isomerase (EC 5.3.1.1). Genes: tpiA (SAMN05444817_10792, A0A1N7JH23)
  D-glyceraldehyde 3-phosphate = dihydroxyacetone phosphate [RHEA:18585]

Sub-pathway: pyruvate from D-glyceraldehyde 3-phosphate
Step 2 of 5: phosphoglycerate kinase (EC 2.7.2.3). Genes: pgk (SAMN05444817_10791, A0A1N7JGZ2)
  (2R)-3-phosphoglycerate + ATP = (2R)-3-phospho-glyceroyl phosphate + ADP [RHEA:14801]
Step 3 of 5: phosphoglycerate mutase (2,3-diphosphoglycerate-dependent) (EC 5.4.2.11); phosphoglycerate mutase (2,3-diphosphoglycerate-independent) (EC 5.4.2.12). Genes: gpmA (SAMN05444817_10175, A0A1N7IN45)
  (2R)-2-phosphoglycerate = (2R)-3-phosphoglycerate [RHEA:15901]
Step 4 of 5: phosphopyruvate hydratase (EC 4.2.1.11). Genes: eno (SAMN05444817_10981, A0A1N7JM80)
  (2R)-2-phosphoglycerate = phosphoenolpyruvate + H2O [RHEA:10164]
Step 5 of 5: pyruvate kinase (EC 2.7.1.40). Genes: SAMN05444817_103132 (A0A1N7J1M7)
  pyruvate + ATP = phosphoenolpyruvate + ADP + H(+) [RHEA:18157]

Not placed at a step:
Other members. Genes: SAMN05444817_11128 (A0A1N7JU08)
